L-histidine biosynthesis in Colletotrichum incanum

Class: Amino-acid biosynthesis. Proteins placed by automatic annotation (unreviewed entries).

Sub-pathway: L-histidine from 5-phospho-alpha-D-ribose 1-diphosphate
Step 1 of 9: ATP phosphoribosyltransferase (EC 2.4.2.17). Genes: CI238_05535 (A0A162Q0E0)
  1-(5-phospho-beta-D-ribosyl)-ATP + diphosphate = 5-phospho-alpha-D-ribose 1-diphosphate + ATP [RHEA:18473]
Step 3 of 9: phosphoribosyl-AMP cyclohydrolase (EC 3.5.4.19); phosphoribosyl-ATP diphosphatase (EC 3.6.1.31); histidinol dehydrogenase (EC 1.1.1.23). Genes: CI238_06711 (A0A162N3A5)
  1-(5-phospho-beta-D-ribosyl)-5'-AMP + H2O = 1-(5-phospho-beta-D-ribosyl)-5-[(5-phospho-beta-D-ribosylamino)methylideneamino]imidazole-4-carboxamide [RHEA:20049]
  1-(5-phospho-beta-D-ribosyl)-ATP + H2O = 1-(5-phospho-beta-D-ribosyl)-5'-AMP + diphosphate + H(+) [RHEA:22828]
  L-histidinol + 2 NAD(+) + H2O = L-histidine + 2 NADH + 3 H(+) [RHEA:20641]
Step 4 of 9: 1-(5-phosphoribosyl)-5-[(5-phosphoribosylamino)methylideneamino]imidazole-4-carboxamide isomerase (EC 5.3.1.16). Genes: CI238_06090 (A0A167C225)
  1-(5-phospho-beta-D-ribosyl)-5-[(5-phospho-beta-D-ribosylamino)methylideneamino]imidazole-4-carboxamide = 5-[(5-phospho-1-deoxy-D-ribulos-1-ylimino)methylamino]-1-(5-phospho-beta-D-ribosyl)imidazole-4-carboxamide [RHEA:15469]
Step 5 of 9: imidazole glycerol-phosphate synthase (EC 4.3.2.10); glutaminase (EC 3.5.1.2). Genes: CI238_08138 (A0A167EK72)
  5-[(5-phospho-1-deoxy-D-ribulos-1-ylimino)methylamino]-1-(5-phospho-beta-D-ribosyl)imidazole-4-carboxamide + L-glutamine = D-erythro-1-(imidazol-4-yl)glycerol 3-phosphate + 5-amino-1-(5-phospho-beta-D-ribosyl)imidazole-4-carboxamide + L-glutamate + H(+) [RHEA:24793]
  L-glutamine + H2O = L-glutamate + NH4(+) [RHEA:15889]
Step 6 of 9: imidazoleglycerol-phosphate dehydratase (EC 4.2.1.19). Genes: CI238_03238 (A0A161VVH4)
  D-erythro-1-(imidazol-4-yl)glycerol 3-phosphate = 3-(imidazol-4-yl)-2-oxopropyl phosphate + H2O [RHEA:11040]
Step 8 of 9: histidinol-phosphatase (EC 3.1.3.15). Genes: CI238_05594 (A0A162PXW8)
  L-histidinol phosphate + H2O = L-histidinol + phosphate [RHEA:14465]
